Regulon: Jcr4S01323.60 targets
Species: Jatropha curcas
Database: PlantRegMap
Method: promoter scan with the factor's binding motif, no further support

Genes with the motif in their promoter (1132):
Jcr4S27783.10, Jcr4S00725.50, Jcr4S02366.10, Jcr4S00030.70, Jcr4S02634.10, Jcr4S07630.20, Jcr4S01279.80, Jcr4S02413.10, Jcr4S05377.10, Jcr4S17623.10, Jcr4S03340.10, Jcr4U31885.10, Jcr4S00511.20, Jcr4S04128.20, Jcr4S03406.30, Jcr4S00957.20, Jcr4S12674.10, Jcr4S09423.20, Jcr4S02190.70, Jcr4S04149.30, Jcr4U37728.10, Jcr4S01634.20, Jcr4S08307.10, Jcr4S02043.10, Jcr4S20506.10,
Jcr4S21404.20, Jcr4S00599.130, Jcr4S27264.10, Jcr4S10342.10, Jcr4S00200.90, Jcr4S24927.10, Jcr4S03674.30, Jcr4S12672.20, Jcr4S03698.30, Jcr4S01948.20, Jcr4S07441.50, Jcr4S06150.10, Jcr4S00032.20, Jcr4S06243.20, Jcr4S10412.30, Jcr4S22720.20, Jcr4S00144.10, Jcr4S00546.30, Jcr4S01213.10, Jcr4S06283.20, Jcr4S07164.10, Jcr4S10838.20, Jcr4S05646.10, Jcr4S10084.20, Jcr4S16581.10,
Jcr4S00969.50, Jcr4S03806.20, Jcr4S19808.20, Jcr4S11363.10, Jcr4S00437.20, Jcr4S02459.20, Jcr4S18097.10, Jcr4S12429.10, Jcr4S00059.60, Jcr4S20810.10, Jcr4S18635.10, Jcr4S06383.10, Jcr4S19615.10, Jcr4S16046.10, Jcr4S03116.10, Jcr4S23827.10, Jcr4S03189.30, Jcr4S00679.70, Jcr4S12079.10, Jcr4S06028.20, Jcr4S14669.10, Jcr4S00431.110, Jcr4S07256.10, Jcr4S00556.30, Jcr4U30995.10,
Jcr4S01906.40, Jcr4S00674.100, Jcr4S26867.10, Jcr4S03576.40, Jcr4S02598.30, Jcr4S00294.80, Jcr4S00628.120, Jcr4S13609.20, Jcr4S21012.10, Jcr4S03598.10, Jcr4S08050.20, Jcr4S11127.20, Jcr4S00953.20, Jcr4S05431.10, Jcr4S03682.20, Jcr4S00106.30, Jcr4S00856.20, Jcr4S01323.50, Jcr4S09446.10, Jcr4S24303.10, Jcr4S00003.90, Jcr4U28893.10, Jcr4U29686.10, Jcr4S02684.30, Jcr4S07124.30,
Jcr4S00092.60, Jcr4U34008.10, Jcr4S26066.20, Jcr4S17480.10, Jcr4S00918.60, Jcr4S07181.20, Jcr4S02545.70, Jcr4S03711.20, Jcr4S02877.50, Jcr4S09098.20, Jcr4S02110.60, Jcr4S06526.20, Jcr4S01026.90, Jcr4S02989.20, Jcr4S03295.30, Jcr4S07364.10, Jcr4S01533.50, Jcr4S02357.20, Jcr4S00259.70, Jcr4S04671.20, Jcr4U33233.10, Jcr4U38103.10, Jcr4S08573.20, Jcr4S01825.10, Jcr4S00228.130,
Jcr4S11181.20, Jcr4S12738.20, Jcr4U30712.10, Jcr4S06638.20, Jcr4S06707.10, Jcr4S02533.20, Jcr4S15921.20, Jcr4S00823.10, Jcr4S02885.20, Jcr4S02386.30, Jcr4S11263.10, Jcr4S17827.10, Jcr4S05082.30, Jcr4S10259.30, Jcr4S00670.70, Jcr4S00854.30, Jcr4S00161.40, Jcr4S01848.10, Jcr4S02999.40, Jcr4S00057.200, Jcr4S02521.10, Jcr4S01894.60, Jcr4S00653.50, Jcr4S20677.10, Jcr4S03152.50,
Jcr4S03025.20, Jcr4S00836.110, Jcr4S05360.20, Jcr4S04128.10, Jcr4S05907.20, Jcr4S05546.10, Jcr4S20106.10, Jcr4S18126.10, Jcr4S06061.10, Jcr4S01829.50, Jcr4S20271.10, Jcr4S19228.20, Jcr4S07276.20, Jcr4S02149.30, Jcr4S06398.10, Jcr4S01538.10, Jcr4S02339.30, Jcr4S08354.10, Jcr4S12556.10, Jcr4S23998.10, Jcr4S08365.30, Jcr4S10777.10, Jcr4S25980.10, Jcr4S19473.10, Jcr4S02414.50,
Jcr4S07939.20, Jcr4S00751.10, Jcr4S01408.10, Jcr4S03954.10, Jcr4S02112.80, Jcr4S00588.60, Jcr4S07084.20, Jcr4S28417.10, Jcr4S00080.80, Jcr4S06274.10, Jcr4S03205.10, Jcr4U32825.10, Jcr4S01715.40, Jcr4S07913.30, Jcr4S06787.10, Jcr4S16908.10, Jcr4S00082.90, Jcr4S28131.10, Jcr4S12302.10, Jcr4S02645.30, Jcr4S14993.10, Jcr4S18698.10, Jcr4S04737.10, Jcr4S24131.10, Jcr4S00033.130,
Jcr4S25694.30, Jcr4S17589.10, Jcr4S06002.10, Jcr4S17587.20, Jcr4S09549.10, Jcr4S05478.20, Jcr4S04107.20, Jcr4S05487.10, Jcr4S11984.10, Jcr4S00024.40, Jcr4S02111.10, Jcr4S04596.20, Jcr4S00560.90, Jcr4S08863.20, Jcr4S16980.20, Jcr4S00022.310, Jcr4S00758.60, Jcr4S11757.10, Jcr4S20554.10, Jcr4S00395.60, Jcr4S06044.10, Jcr4S01251.90, Jcr4S04749.40, Jcr4S11495.20, Jcr4S26534.10,
Jcr4U32330.10, Jcr4S27783.20, Jcr4S02322.40, Jcr4S02799.10, Jcr4S11584.10, Jcr4S01290.60, Jcr4S17979.10, Jcr4S04894.20, Jcr4S00132.210, Jcr4U30006.20, Jcr4S09743.30, Jcr4U30038.20, Jcr4S03420.30, Jcr4S00255.20, Jcr4S13172.40, Jcr4S01102.90, Jcr4S13133.20, Jcr4S02030.20, Jcr4S00008.20, Jcr4S00380.10, Jcr4S27851.10, Jcr4S02533.10, Jcr4S00294.90, Jcr4S15381.30, Jcr4S01406.30,
Jcr4S04354.60, Jcr4S20294.10, Jcr4S14390.10, Jcr4S11091.40, Jcr4S01725.30, Jcr4S10673.20, Jcr4S11091.30, Jcr4S20976.10, Jcr4S11072.20, Jcr4S07022.10, Jcr4S05377.20, Jcr4S00028.40, Jcr4S00053.250, Jcr4S08096.10, Jcr4S14682.10, Jcr4S10728.10, Jcr4S00580.40, Jcr4S11982.30, Jcr4U36391.10, Jcr4S04281.40, Jcr4S07706.10, Jcr4S00993.10, Jcr4S01290.20, Jcr4S00118.20, Jcr4S13851.20,
Jcr4S09992.30, Jcr4S00575.90, Jcr4S20426.20, Jcr4S01432.20, Jcr4S02611.30, Jcr4S16156.10, Jcr4S24736.20, Jcr4S03168.20, Jcr4S03967.10, Jcr4S07548.10, Jcr4S07024.10, Jcr4S13337.20, Jcr4S02242.20, Jcr4S08914.10, Jcr4S03765.10, Jcr4S22440.10, Jcr4S07686.20, Jcr4S25776.10, Jcr4S14885.10, Jcr4S00047.90, Jcr4S15714.10, Jcr4S26954.20, Jcr4S02569.40, Jcr4S12549.20, Jcr4S12414.10,
Jcr4S16826.10, Jcr4S15442.10, Jcr4S14579.10, Jcr4S01236.10, Jcr4S15091.40, Jcr4S09650.10, Jcr4S01874.10, Jcr4S17863.10, Jcr4S08918.10, Jcr4S12284.40, Jcr4S10707.10, Jcr4S02818.20, Jcr4S11816.10, Jcr4S07810.20, Jcr4S00914.30, Jcr4S00770.90, Jcr4S10070.30, Jcr4S10948.10, Jcr4U30066.10, Jcr4S01513.10, Jcr4S06229.10, Jcr4S11847.20, Jcr4S01196.70, Jcr4S03635.30, Jcr4S01015.90,
Jcr4S01878.50, Jcr4S01151.40, Jcr4S00074.10, Jcr4S02541.80, Jcr4S03291.20, Jcr4U37796.10, Jcr4S20571.20, Jcr4S02556.10, Jcr4S10812.20, Jcr4S00717.110, Jcr4S02395.40, Jcr4S01269.30, Jcr4S21719.10, Jcr4S08787.20, Jcr4S12079.20, Jcr4S21355.10, Jcr4S08011.10, Jcr4S03023.20, Jcr4S00285.20, Jcr4S08567.10, Jcr4S08563.10, Jcr4S00686.80, Jcr4S03417.40, Jcr4S07025.10, Jcr4S13444.30,
Jcr4S00695.40, Jcr4S25251.10, Jcr4S06062.20, Jcr4S02741.60, Jcr4S00239.50, Jcr4S07271.20, Jcr4S00823.60, Jcr4S03468.90, Jcr4S05450.30, Jcr4S12119.10, Jcr4S10823.10, Jcr4S00470.50, Jcr4S07694.50, Jcr4S10537.10, Jcr4S03809.10, Jcr4S13027.10, Jcr4S12347.10, Jcr4S00687.30, Jcr4S06706.20, Jcr4S01544.10, Jcr4S02156.40, Jcr4S00385.30, Jcr4S11466.10, Jcr4S00208.260, Jcr4S04818.50,
Jcr4S15156.20, Jcr4S26680.10, Jcr4S08103.10, Jcr4S00701.10, Jcr4S02107.10, Jcr4S01198.40, Jcr4S21138.10, Jcr4S13422.10, Jcr4S04709.30, Jcr4U30318.10, Jcr4U28959.20, Jcr4S24146.10, Jcr4S10118.10, Jcr4S06823.10, Jcr4S07862.10, Jcr4S07248.20, Jcr4S03734.20, Jcr4S00430.10, Jcr4S00758.40, Jcr4S16817.30, Jcr4U33257.20, Jcr4S12896.10, Jcr4S25892.10, Jcr4S11162.10, Jcr4S04408.30,
Jcr4S16780.10, Jcr4S15015.10, Jcr4S13807.10, Jcr4S07874.20, Jcr4S04835.30, Jcr4S00024.160, Jcr4S02140.20, Jcr4S02569.30, Jcr4S00769.50, Jcr4S02314.20, Jcr4S05625.10, Jcr4U37814.10, Jcr4S08177.10, Jcr4S01517.10, Jcr4S01853.40, Jcr4S04220.10, Jcr4S21586.20, Jcr4S09143.10, Jcr4S13180.10, Jcr4S01962.100, Jcr4S04493.10, Jcr4S20933.10, Jcr4S03952.10, Jcr4S02513.50, Jcr4S03289.70,
Jcr4S03165.10, Jcr4S19099.10, Jcr4S01884.40, Jcr4U29176.10, Jcr4S08365.40, Jcr4S11104.40, Jcr4S01070.20, Jcr4S25291.10, Jcr4S00643.20, Jcr4S13172.50, Jcr4S02943.30, Jcr4S03084.40, Jcr4U33477.10, Jcr4S02524.20, Jcr4S00213.130, Jcr4S05675.20, Jcr4S27985.10, Jcr4S03138.30, Jcr4S15619.20, Jcr4S07621.20, Jcr4S01689.10, Jcr4S04208.20, Jcr4S20978.10, Jcr4S20478.10, Jcr4S07170.30,
Jcr4S27129.10, Jcr4S00409.90, Jcr4S03324.10, Jcr4S08168.20, Jcr4S04731.30, Jcr4S00575.20, Jcr4S00339.20, Jcr4S01358.50, Jcr4S23413.10, Jcr4S02234.80, Jcr4S02976.40, Jcr4S00736.30, Jcr4S00551.20, Jcr4S11671.10, Jcr4S16959.30, Jcr4S03592.10, Jcr4S09634.10, Jcr4S20652.10, Jcr4S13031.10, Jcr4S20386.20, Jcr4S28032.10, Jcr4S19003.10, Jcr4S01508.20, Jcr4U38334.10, Jcr4U39146.10,
Jcr4S06763.10, Jcr4U37750.10, Jcr4S01819.10, Jcr4U35631.10, Jcr4S11509.50, Jcr4S00305.30, Jcr4S00447.10, Jcr4S16264.20, Jcr4S25858.10, Jcr4S03782.30, Jcr4S00008.260, Jcr4S02849.60, Jcr4S13891.20, Jcr4S00904.70, Jcr4S01715.20, Jcr4S12478.20, Jcr4S13851.30, Jcr4S02540.60, Jcr4S00153.70, Jcr4S03402.30, Jcr4S07344.10, Jcr4S01017.50, Jcr4S13179.30, Jcr4S02597.40, Jcr4S03286.10,
Jcr4S00191.60, Jcr4S01509.90, Jcr4S02806.10, Jcr4S05593.30, Jcr4S02238.20, Jcr4S04290.30, Jcr4S06131.10, Jcr4S15921.10, Jcr4S03294.40, Jcr4S16236.10, Jcr4S04854.10, Jcr4S01087.30, Jcr4U31564.10, Jcr4S16731.20, Jcr4S00022.140, Jcr4U35513.10, Jcr4S09547.10, Jcr4S00805.50, Jcr4S27748.10, Jcr4S01743.10, Jcr4S10396.10, Jcr4S01613.80, Jcr4S20288.30, Jcr4S17772.10, Jcr4S10259.20,
Jcr4S17541.10, Jcr4S07505.60, Jcr4U29112.10, Jcr4S02652.40, Jcr4S25878.20, Jcr4S02670.20, Jcr4S05512.20, Jcr4S03475.20, Jcr4S01858.60, Jcr4S14856.20, Jcr4S01504.20, Jcr4S08175.20, Jcr4U31209.10, Jcr4S06366.10, Jcr4S07413.10, Jcr4S04023.20, Jcr4S26544.10, Jcr4S06709.10, Jcr4S12488.10, Jcr4S01080.30, Jcr4S13113.40, Jcr4U28770.10, Jcr4S02656.30, Jcr4S19047.10, Jcr4S08499.10,
Jcr4S00006.90, Jcr4S20165.10, Jcr4S13825.30, Jcr4S21077.10, Jcr4S00779.90, Jcr4S02147.10, Jcr4S02800.20, Jcr4S03007.10, Jcr4U32241.10, Jcr4S16731.10, Jcr4S10071.10, Jcr4S16358.20, Jcr4S04434.30, Jcr4S00012.140, Jcr4S00154.70, Jcr4S07505.20, Jcr4S05015.10, Jcr4S16328.10, Jcr4S01542.110, Jcr4S01119.20, Jcr4S00031.90, Jcr4S00587.160, Jcr4S00603.10, Jcr4S00947.100, Jcr4S02332.30,
Jcr4S03776.10, Jcr4S08048.20, Jcr4S01303.20, Jcr4S13140.30, Jcr4S02928.20, Jcr4S03057.20, Jcr4S25559.10, Jcr4S10078.10, Jcr4S01015.80, Jcr4S25854.10, Jcr4S07215.40, Jcr4S07198.10, Jcr4S04115.100, Jcr4S06784.20, Jcr4U31690.10, Jcr4S02318.10, Jcr4S04235.30, Jcr4S01180.60, Jcr4S04869.30, Jcr4S27090.10, Jcr4S03478.30, Jcr4S01478.40, Jcr4S08802.10, Jcr4S13693.10, Jcr4S20523.10,
Jcr4S06412.20, Jcr4S00049.210, Jcr4S05468.20, Jcr4S00340.60, Jcr4S04606.10, Jcr4S11904.20, Jcr4S10424.10, Jcr4S00480.40, Jcr4S04577.10, Jcr4S09602.20, Jcr4S05045.10, Jcr4S12406.10, Jcr4S08893.10, Jcr4S05147.10, Jcr4S00188.50, Jcr4S09938.10, Jcr4S02102.30, Jcr4S04014.60, Jcr4S07451.10, Jcr4S00359.50, Jcr4S00398.110, Jcr4S17024.10, Jcr4S04545.30, Jcr4S01380.10, Jcr4S00071.90,
Jcr4S18189.10, Jcr4S20336.10, Jcr4S07620.10, Jcr4S09839.20, Jcr4U31331.10, Jcr4S00077.210, Jcr4S07766.10, Jcr4S00301.40, Jcr4S08728.10, Jcr4S00304.80, Jcr4S09162.40, Jcr4S00774.20, Jcr4U37029.10, Jcr4U32585.10, Jcr4S02869.20, Jcr4S12859.40, Jcr4S02110.70, Jcr4S10509.20, Jcr4S00084.110, Jcr4S24720.10, Jcr4S00898.20, Jcr4S28358.10, Jcr4S03841.30, Jcr4S09098.10, Jcr4S05727.50,
Jcr4S09359.10, Jcr4S27578.10, Jcr4S02225.10, Jcr4S05966.10, Jcr4S07401.10, Jcr4S01640.20, Jcr4S02268.10, Jcr4S07262.10, Jcr4S00536.40, Jcr4S11860.10, Jcr4S07814.10, Jcr4S13293.10, Jcr4S02467.40, Jcr4S00191.50, Jcr4S00552.160, Jcr4S06363.30, Jcr4S00687.40, Jcr4S06654.10, Jcr4S28183.20, Jcr4S03999.30, Jcr4S03076.10, Jcr4U30006.10, Jcr4S24158.10, Jcr4S01032.30, Jcr4S15461.10,
Jcr4S08341.20, Jcr4S20263.20, Jcr4S00224.50, Jcr4S16580.10, Jcr4S28093.10, Jcr4S15731.10, Jcr4S11463.20, Jcr4S03289.50, Jcr4S06321.40, Jcr4S05693.20, Jcr4S00126.120, Jcr4S02196.70, Jcr4S06737.10, Jcr4S16126.10, Jcr4S03159.20, Jcr4S07271.10, Jcr4U34689.10, Jcr4S09138.30, Jcr4S15632.10, Jcr4S01661.50, Jcr4S09179.10, Jcr4S00156.10, Jcr4S19137.10, Jcr4S00125.50, Jcr4S00127.10,
Jcr4S01012.60, Jcr4S01613.60, Jcr4S00377.50, Jcr4S10456.20, Jcr4S06066.30, Jcr4S07970.10, Jcr4S04101.30, Jcr4S02533.70, Jcr4S00348.40, Jcr4S08602.20, Jcr4S01188.40, Jcr4S01829.30, Jcr4S00184.50, Jcr4S00024.90, Jcr4S13051.20, Jcr4S02040.10, Jcr4S02896.20, Jcr4S27018.20, Jcr4S05367.10, Jcr4S12318.20, Jcr4S01556.40, Jcr4S03863.10, Jcr4S26600.20, Jcr4S00126.130, Jcr4S03458.30,
Jcr4S02923.20, Jcr4S01556.20, Jcr4S01511.10, Jcr4S21026.20, Jcr4S20069.20, Jcr4S05537.20, Jcr4S02979.40, Jcr4S11354.30, Jcr4S00180.10, Jcr4S07331.50, Jcr4S02376.30, Jcr4S02875.40, Jcr4S19665.10, Jcr4S00283.80, Jcr4S22274.10, Jcr4U31856.10, Jcr4S09352.20, Jcr4S13118.20, Jcr4S17222.10, Jcr4S12859.30, Jcr4S04128.40, Jcr4S01510.60, Jcr4S11562.20, Jcr4S01023.10, Jcr4S03288.40,
Jcr4S12296.10, Jcr4S25099.10, Jcr4S17821.20, Jcr4S05789.40, Jcr4S13859.20, Jcr4S03048.10, Jcr4S13876.20, Jcr4S04463.40, Jcr4S05763.20, Jcr4S02847.10, Jcr4S04335.10, Jcr4S13297.20, Jcr4U32862.10, Jcr4S01004.10, Jcr4S08328.10, Jcr4S00818.30, Jcr4S25277.10, Jcr4S07504.10, Jcr4S00596.40, Jcr4S04735.40, Jcr4S20036.40, Jcr4S00680.100, Jcr4S00053.100, Jcr4S04722.30, Jcr4S03392.20,
Jcr4S05288.20, Jcr4U31488.20, Jcr4S06790.70, Jcr4S08752.20, Jcr4S26184.20, Jcr4S07945.20, Jcr4S15360.10, Jcr4S04869.20, Jcr4S02017.30, Jcr4S02734.80, Jcr4S00435.30, Jcr4S12716.20, Jcr4U32975.10, Jcr4S00105.220, Jcr4S27019.10, Jcr4U30959.10, Jcr4S09150.10, Jcr4S19076.10, Jcr4S00297.80, Jcr4S00904.50, Jcr4S16506.10, Jcr4S00074.180, Jcr4S10709.10, Jcr4S26137.10, Jcr4S01223.20,
Jcr4S11862.20, Jcr4S01829.10, Jcr4S12092.20, Jcr4S00132.60, Jcr4S02545.20, Jcr4S15111.10, Jcr4S01056.10, Jcr4S01803.60, Jcr4S00136.40, Jcr4S04532.10, Jcr4S06782.10, Jcr4S05317.20, Jcr4S04550.20, Jcr4S06185.40, Jcr4S06021.50, Jcr4S16705.10, Jcr4S01454.10, Jcr4S00542.100, Jcr4S13681.10, Jcr4S15651.10, Jcr4S00086.70, Jcr4S28183.30, Jcr4S28238.20, Jcr4S07834.10, Jcr4S00179.70,
Jcr4S11939.20, Jcr4U30789.10, Jcr4S11428.30, Jcr4S08670.20, Jcr4S00005.110, Jcr4S02021.40, Jcr4S04053.20, Jcr4S01162.30, Jcr4S04746.50, Jcr4S07233.20, Jcr4S00649.60, Jcr4S23064.10, Jcr4S00865.10, Jcr4S21982.10, Jcr4S11457.10, Jcr4S02386.20, Jcr4S26610.10, Jcr4S02117.30, Jcr4S10113.10, Jcr4S02473.30, Jcr4S10568.10, Jcr4S00351.90, Jcr4S04719.10, Jcr4S04857.10, Jcr4U31035.10,
Jcr4S12588.10, Jcr4S00083.20, Jcr4S17979.20, Jcr4S01256.50, Jcr4S24810.20, Jcr4U32061.10, Jcr4S00361.30, Jcr4S13051.10, Jcr4U32297.10, Jcr4S06668.10, Jcr4S08982.20, Jcr4S20261.10, Jcr4S19208.10, Jcr4S05892.20, Jcr4S13807.20, Jcr4S00335.100, Jcr4S02463.50, Jcr4S00435.100, Jcr4S10013.20, Jcr4S06068.30, Jcr4S02372.30, Jcr4S28265.10, Jcr4S02741.70, Jcr4S02304.10, Jcr4U34959.10,
Jcr4S03748.90, Jcr4S01556.30, Jcr4S07360.30, Jcr4S06455.40, Jcr4S09097.10, Jcr4S13783.10, Jcr4S02805.90, Jcr4S00756.20, Jcr4S01405.20, Jcr4S01352.90, Jcr4S00844.10, Jcr4S01361.20, Jcr4S26600.30, Jcr4S23959.10, Jcr4S23104.20, Jcr4U36897.10, Jcr4S03314.10, Jcr4S08307.20, Jcr4S10744.10, Jcr4S00917.40, Jcr4S10824.10, Jcr4S01715.30, Jcr4S05757.10, Jcr4S15215.10, Jcr4U32151.10,
Jcr4S11204.10, Jcr4S02597.30, Jcr4S16888.10, Jcr4S20500.10, Jcr4S00217.10, Jcr4S00168.80, Jcr4S14375.10, Jcr4S26726.10, Jcr4S04186.20, Jcr4S09487.20, Jcr4S01860.10, Jcr4S00636.20, Jcr4S26677.10, Jcr4S19477.10, Jcr4S14096.10, Jcr4U35759.10, Jcr4S01420.60, Jcr4S03762.80, Jcr4S06162.20, Jcr4S16614.10, Jcr4S06674.10, Jcr4S02331.40, Jcr4S00909.30, Jcr4S10229.20, Jcr4S04746.40,
Jcr4S08099.10, Jcr4S05226.20, Jcr4S03135.40, Jcr4S06824.40, Jcr4S28432.10, Jcr4S15224.20, Jcr4S02074.20, Jcr4S19159.20, Jcr4S25516.20, Jcr4S27110.10, Jcr4S00824.50, Jcr4S15195.10, Jcr4S10119.10, Jcr4S03521.10, Jcr4S13825.20, Jcr4S00600.110, Jcr4S13543.10, Jcr4U32014.10, Jcr4S00255.30, Jcr4S00302.50, Jcr4S09391.10, Jcr4S21323.10, Jcr4S06218.10, Jcr4S00167.150, Jcr4S00988.20,
Jcr4S16645.10, Jcr4S15118.10, Jcr4S01828.10, Jcr4S22749.10, Jcr4S26925.10, Jcr4S00337.20, Jcr4S08602.30, Jcr4S20356.20, Jcr4S04433.10, Jcr4S00872.40, Jcr4S07093.30, Jcr4S03008.10, Jcr4S00848.20, Jcr4S19421.10, Jcr4S09098.30, Jcr4S23852.10, Jcr4S08973.20, Jcr4S19596.10, Jcr4S11164.10, Jcr4S24810.10, Jcr4S22120.10, Jcr4S02314.40, Jcr4S08509.20, Jcr4S13113.30, Jcr4S09658.30,
Jcr4U29351.10, Jcr4S16324.20, Jcr4S02800.10, Jcr4S27259.40, Jcr4S21529.10, Jcr4S21107.10, Jcr4S26815.10, Jcr4S00152.20, Jcr4S10051.30, Jcr4S10395.10, Jcr4S03864.60, Jcr4S02669.70, Jcr4S06054.30, Jcr4S01004.20, Jcr4S04756.10, Jcr4S15036.10, Jcr4S06061.20, Jcr4S05524.10, Jcr4S13179.20, Jcr4S17857.10, Jcr4S00611.10, Jcr4S01328.30, Jcr4S07907.10, Jcr4U32064.10, Jcr4S11168.20,
Jcr4U31021.50, Jcr4S16746.10, Jcr4S16748.10, Jcr4S08266.60, Jcr4S02622.10, Jcr4S03171.10, Jcr4S03765.30, Jcr4S00302.40, Jcr4S16963.10, Jcr4S01593.30, Jcr4S08233.10, Jcr4S05415.10, Jcr4S18890.10, Jcr4S01732.10, Jcr4S00855.90, Jcr4S16567.20, Jcr4S01199.50, Jcr4S28183.10, Jcr4U32823.10, Jcr4S12231.10, Jcr4S11221.10, Jcr4S09901.10, Jcr4S00345.10, Jcr4S00860.30, Jcr4S01397.20,
Jcr4S22561.10, Jcr4S00900.50, Jcr4S01095.40, Jcr4S11845.10, Jcr4S00113.150, Jcr4S00034.110, Jcr4S00488.30, Jcr4S09831.60, Jcr4S05983.10, Jcr4S00282.110, Jcr4S26025.10, Jcr4S18467.10, Jcr4U30318.30, Jcr4S26555.10, Jcr4S01342.20, Jcr4S19486.10, Jcr4S14377.10, Jcr4S20963.10, Jcr4S02379.30, Jcr4S02621.30, Jcr4S01184.70, Jcr4S16291.10, Jcr4S00087.140, Jcr4S20590.10, Jcr4S04168.10,
Jcr4S15461.20, Jcr4S18690.10, Jcr4S03653.20, Jcr4S00059.140, Jcr4S04828.40, Jcr4S09855.60, Jcr4S00256.60, Jcr4S04870.10, Jcr4S02351.30, Jcr4S02768.20, Jcr4S00533.10, Jcr4S15372.10, Jcr4S00587.100, Jcr4S20263.30, Jcr4S20293.20, Jcr4S03701.50, Jcr4S00335.10, Jcr4S20339.30, Jcr4U31311.10, Jcr4S00409.160, Jcr4S07944.20, Jcr4S19125.10, Jcr4S00836.10, Jcr4S05185.10, Jcr4S00132.20,
Jcr4S11127.10, Jcr4U31117.20, Jcr4S10051.40, Jcr4S00866.70, Jcr4S16229.20, Jcr4S16816.20, Jcr4S07314.10, Jcr4U31415.20, Jcr4S16699.20, Jcr4S01275.40, Jcr4S08989.10, Jcr4S15642.10, Jcr4S04701.10, Jcr4S00149.50, Jcr4S03876.20, Jcr4S16237.10, Jcr4S04920.10, Jcr4S22897.10, Jcr4S02805.30, Jcr4S00540.60, Jcr4S01423.20, Jcr4S00686.60, Jcr4S07923.20, Jcr4S00055.120, Jcr4S00171.110,
Jcr4U31628.10, Jcr4S02159.10, Jcr4S00335.180, Jcr4S02464.40, Jcr4U31027.20, Jcr4S19793.10, Jcr4S00683.30, Jcr4S04584.10, Jcr4S01533.80, Jcr4S00445.100, Jcr4S10467.10, Jcr4S10471.10, Jcr4S00087.150, Jcr4U28980.30, Jcr4S03552.10, Jcr4U39016.10, Jcr4U30000.10, Jcr4S07181.10, Jcr4S19415.10, Jcr4S14785.10, Jcr4S04019.10, Jcr4S14461.30, Jcr4S18780.10, Jcr4S21272.30, Jcr4U29722.20,
Jcr4U32335.10, Jcr4S09551.30, Jcr4S05246.10, Jcr4S02145.30, Jcr4S13584.10, Jcr4S03879.10, Jcr4S00172.160
